Ribosome - Hydrogenophaga crassostreae
KEGG pathway hyl03010
Organism: Hydrogenophaga crassostreae (Prokaryotes > Bacteria > Betaproteobacteria > Hydrogenophaga)
Derived from the reference map by orthology, which does not show that the pathway is active here.
Only part of this genome's gene assignments is listed here.
Class: Genetic Information Processing > Translation

Genes:
rrf (LPB072_02640): 5S ribosomal RNA [K01985]
rrf (LPB072_02665): 5S ribosomal RNA [K01985]
LPB072_21450: 50S ribosomal protein L10 [K02864]
LPB072_01955: 50S ribosomal protein L16 [K02878]
LPB072_03840: 50S ribosomal protein L17 [K02879]
LPB072_03795: 50S ribosomal protein L18 [K02881]
LPB072_13260: 50S ribosomal protein L20 [K02887]
LPB072_01945: 50S ribosomal protein L22 [K02890]
LPB072_03775: 50S ribosomal protein L5 [K02931]
LPB072_03785: 30S ribosomal protein S8 [K02994]
